Alpha-ribazole biosynthesis in Granulosicoccus antarcticus IMCC3135

Class: Nucleoside biosynthesis. Proteins placed by automatic annotation (unreviewed entries).

Sub-pathway: alpha-ribazole from 5,6-dimethylbenzimidazole
Step 1 of 2: nicotinate-nucleotide--dimethylbenzimidazole phosphoribosyltransferase (EC 2.4.2.21). Genes: cobT_2 (IMCC3135_25430, A0A2Z2NUZ5)
  5,6-dimethylbenzimidazole + nicotinate beta-D-ribonucleotide = alpha-ribazole 5'-phosphate + nicotinate + H(+) [RHEA:11196]
